# Lipid metabolism > lipid degradation > glycerol metabolism > FAD-dependent glycerol-3-phosphate dehydrogenase

Organism: Brachypodium distachyon
Source: MapMan bin assignment (PLAZA 5.0)

Genes assigned to this bin (1):
- LOC100837232 (glycerol-3-phosphate dehydrogenase SDP6, mitochondrial)

Identifier: 5.7.4.4
Parent bin: Lipid metabolism > lipid degradation > glycerol metabolism
